# Bacterial chemotaxis - Acidithiobacillus caldus ATCC 51756
KEGG pathway acz02030
Organism: Acidithiobacillus caldus ATCC 51756 (Prokaryotes > Bacteria > other Pseudomonadota > Acidithiobacillus)
Projected from a reference pathway through KEGG orthologs, so not all of it need apply to this organism.
Only part of this genome's gene assignments is listed here.
Class: Cellular Processes > Cell motility

Interactions and regulation (reference wiring, genes placed by orthology)
* Acaty_c1216 [mcp] activates Acaty_c1220 [cheA]/Acaty_c1892 [cheA].

Genes
* Acaty_c1224: Flagellar motor rotation protein MotB [K02557]
* Acaty_c1216: Methyl-accepting chemotaxis protein [K03406]
* Acaty_c1220: Signal transduction histidine kinase CheA [K03407; EC 2.7.13.3]
* Acaty_c1892: Signal transduction histidine kinase CheA [K03407; EC 2.7.13.3]
* Acaty_c1893: hypothetical protein [K03414]
